# Cell division > meiotic recombination > meiotic crossover > class I interference-sensitive crossover pathway > PP4 phosphatase complex > regulatory component PP4R3

Organism: Solanum lycopersicum
Source: MapMan bin assignment (MapMan store resource 539)

Genes assigned to this bin (3):
- Solyc01g060090
- Solyc01g060080
- Solyc12g099320

Identifier: 13.3.5.1.11.3
Parent bin: Cell division > meiotic recombination > meiotic crossover > class I interference-sensitive crossover pathway > PP4 phosphatase complex
